N-Glycan biosynthesis - Solanum verrucosum
KEGG pathway sver00510
Organism: Solanum verrucosum (Eukaryotes > Plants > Eudicots > Nightshade family)
The steps and any description are KEGG's general ones. This genome's genes are matched to them by orthology.
Only part of this genome's gene assignments is listed here.
Class: Metabolism > Glycan biosynthesis and metabolism

N-glycans or asparagine-linked glycans are major constituents of glycoproteins in eukaryotes. N-glycans are covalently attached to asparagine with the consensus sequence of Asn-X-Ser/Thr by an N-glycosidic bond, GlcNAc b1- Asn. Biosynthesis of N-glycans begins on the cytoplasmic face of the ER membrane with the transferase reaction of UDP-GlcNAc and the lipid-like precursor P-Dol (dolichol phosphate) to generate GlcNAc a1- PP-Dol. After sequential addition of monosaccharides by ALG glycosyltransferases, the N-glycan precursor is attached by the OST (oligosaccharyltransferase) complex to the polypeptide chain that is being synthesized and translocated through the ER membrane. The protein-bound N-glycan precursor is subsequently trimmed, extended, and modified in the ER and Golgi by a complex series of reactions catalyzed by membrane-bound glycosidases and glycosyltransferases. N-glycans thus synthesized are classified into three types: high-mannose type, complex type, and hybrid type. Defects in N-glycan biosynthesis lead to a variety of human diseases known as congenital disorders of glycosylation.

N-glycan precursor biosynthesis (module M00055, complete in this genome)
Step 1: Dolichyl phosphate => N-Acetyl-D-glucosaminyldiphosphodolichol. Reaction R05969.
Step 2: N-Acetyl-D-glucosaminyldiphosphodolichol => N,N'-Chitobiosyldiphosphodolichol. UDP-N-acetyl-D-glucosamine + N-Acetyl-D-glucosaminyldiphosphodolichol <=> UDP + N,N'-Chitobiosyldiphosphodolichol (R05970, EC 2.4.1.141). Catalysed by beta-1,4-N-acetylglucosaminyltransferase: 125825949.
Step 3: N,N'-Chitobiosyldiphosphodolichol => (GlcNAc)2 (Man)1 (PP-Dol)1. GDP-D-mannose + N,N'-Chitobiosyldiphosphodolichol <=> GDP + G00003 (R05972, EC 2.4.1.142). Catalysed by beta-1,4-mannosyltransferase: 125834977.
Step 4: (GlcNAc)2 (Man)1 (PP-Dol)1 => (GlcNAc)2 (Man)2 (PP-Dol)1. GDP-D-mannose + G00003 <=> GDP + G00004 (R05973, EC 2.4.1.132). Catalysed by alpha-1,3/alpha-1,6-mannosyltransferase: 125807893.
Step 5: (GlcNAc)2 (Man)2 (PP-Dol)1 => (GlcNAc)2 (Man)3 (PP-Dol)1. GDP-D-mannose + G00004 <=> GDP + G00005 (R06238, EC 2.4.1.257). Catalysed by alpha-1,3/alpha-1,6-mannosyltransferase: 125807893.
Step 6: (GlcNAc)2 (Man)3 (PP-Dol)1 => (GlcNAc)2 (Man)4 (PP-Dol)1. G00005 + GDP-D-mannose <=> G10526 + GDP (R06127, EC 2.4.1.131). Catalysed by alpha-1,2-mannosyltransferase: 125827362.
Step 7: (GlcNAc)2 (Man)4 (PP-Dol)1 => (GlcNAc)2 (Man)5 (PP-Dol)1. G10526 + GDP-D-mannose <=> G00006 + GDP (R06128, EC 2.4.1.131). Catalysed by alpha-1,2-mannosyltransferase: 125827362.
Step 8: (GlcNAc)2 (Man)5 (PP-Dol)1 => (GlcNAc)2 (Man)6 (PP-Dol)1. Dolichyl phosphate D-mannose + G00006 <=> Dolichyl phosphate + G10595 (R06258, EC 2.4.1.258). Catalysed by alpha-1,3-mannosyltransferase: 125808291.
Step 9: (GlcNAc)2 (Man)6 (PP-Dol)1 => (GlcNAc)2 (Man)7 (PP-Dol)1. Dolichyl phosphate D-mannose + G10595 <=> Dolichyl phosphate + G10596 (R06259, EC 2.4.1.259). Catalysed by alpha-1,2-mannosyltransferase: 125840517.
Step 10: (GlcNAc)2 (Man)7 (PP-Dol)1 => (GlcNAc)2 (Man)8 (PP-Dol)1. Dolichyl phosphate D-mannose + G10596 <=> Dolichyl phosphate + G10597 (R06260, EC 2.4.1.260). Catalysed by alpha-1,6-mannosyltransferase: 125819658.
Step 11: (GlcNAc)2 (Man)8 (PP-Dol)1 => (GlcNAc)2 (Man)9 (PP-Dol)1. Dolichyl phosphate D-mannose + G10597 <=> Dolichyl phosphate + G00007 (R06261, EC 2.4.1.261). Catalysed by alpha-1,2-mannosyltransferase: 125840517.
Step 12: From the substrate of step 1: Dolichyl phosphate => Dolichyl beta-D-glucosyl phosphate. UDP-glucose + Dolichyl phosphate <=> UDP + Dolichyl beta-D-glucosyl phosphate (R01005, EC 2.4.1.117). Catalysed by dolichyl-phosphate beta-glucosyltransferase: 125819643.
Step 13: Dolichyl beta-D-glucosyl phosphate + (GlcNAc)2 (Man)9 (PP-Dol)1 => (Glc)1 (GlcNAc)2 (Man)9 (PP-Dol)1. Dolichyl D-glucosyl phosphate + G00007 <=> Dolichyl phosphate + G10598 (R06262, EC 2.4.1.267). Catalysed by alpha-1,3-glucosyltransferase: 125822495.
Step 14: (Glc)1 (GlcNAc)2 (Man)9 (PP-Dol)1 => (Glc)2 (GlcNAc)2 (Man)9 (PP-Dol)1. Dolichyl D-glucosyl phosphate + G10598 <=> Dolichyl phosphate + G10599 (R06263, EC 2.4.1.265). Catalysed by alpha-1,3-glucosyltransferase: 125820770.
Step 15: (Glc)2 (GlcNAc)2 (Man)9 (PP-Dol)1 => (Glc)3 (GlcNAc)2 (Man)9 (PP-Dol)1. Dolichyl D-glucosyl phosphate + G10599 <=> Dolichyl phosphate + G00008 (R06264, EC 2.4.1.256). Catalysed by alpha-1,2-glucosyltransferase: 125825479.

N-glycan precursor trimming (module M00073, partly present)
Step 1: (Glc)3 (GlcNAc)2 (Man)9 (Asn)1 => (Glc)2 (GlcNAc)2 (Man)9 (Asn)1. H2O + G00009 <=> beta-D-Glucose + G00171 (R05979, EC 3.2.1.106). Catalysed by mannosyl-oligosaccharide glucosidase: 125829231.
Step 2: (Glc)2 (GlcNAc)2 (Man)9 (Asn)1 => (Glc)1 (GlcNAc)2 (Man)9 (Asn)1. H2O + G00171 <=> D-Glucose + G00010 (R05980, EC 3.2.1.207). Catalysed by mannosyl-oligosaccharide alpha-1,3-glucosidase: 125821013.
Step 3: (Glc)1 (GlcNAc)2 (Man)9 (Asn)1 => (GlcNAc)2 (Man)9 (Asn)1. H2O + G00010 <=> D-Glucose + G00011 (R05981, EC 3.2.1.207). Catalysed by mannosyl-oligosaccharide alpha-1,3-glucosidase: 125821013.
Step 4: (GlcNAc)2 (Man)9 (Asn)1 => (GlcNAc)2 (Man)8 (Asn)1. H2O + G00011 <=> D-Mannose + G10694 (R06722, EC 3.2.1.209). Catalysed by endoplasmic reticulum Man9GlcNAc2 1,2-alpha-mannosidase: 125836439.
Step 5: (GlcNAc)2 (Man)8 (Asn)1 => (GlcNAc)2 (Man)5 (Asn)1. Reaction R12479.

Further reactions
  (GlcNAc)3 (Man)5 (Asn)1 => (GlcNAc)3 (Man)3 (Asn)1. G00013 + 2 H2O <=> G00014 + 2 alpha-D-Mannose (R05984, EC 3.2.1.114). Catalysed by alpha-mannosidase II: 125811059.
  (GlcNAc)3 (Man)3 (Asn)1 => (GlcNAc)4 (Man)3 (Asn)1. UDP-N-acetyl-D-glucosamine + G00014 <=> UDP + G00015 (R05985, EC 2.4.1.143). Catalysed by alpha-1,6-mannosyl-glycoprotein beta-1,2-N-acetylglucosaminyltransferase: 125839720.
  (GlcNAc)4 (Man)3 (Asn)1 => (GlcNAc)5 (Man)3 (Asn)1. UDP-N-acetyl-D-glucosamine + G00015 <=> UDP + G00019 (R05986, EC 2.4.1.144). Catalysed by beta-1,4-mannosyl-glycoprotein beta-1,4-N-acetylglucosaminyltransferase: 125811037.
  (Glc)3 (GlcNAc)2 (Man)9 (PP-Dol)1 + Protein asparagine => Dolichyl diphosphate + (Glc)3 (GlcNAc)2 (Man)9 (Asn)1. Protein asparagine + G00008 <=> Dolichyl diphosphate + G00009 (R05976, EC 2.4.99.18). Catalysed by dolichyl-diphosphooligosaccharide---protein glycosyltransferase subunit 4: 125825977; dolichyl-diphosphooligosaccharide---protein glycosyltransferase subunit DAD1/OST2: 125827211; dolichyl-diphosphooligosaccharide---protein glycosyltransferase subunit DDOST/WBP1: 125816660; oligosaccharyltransferase complex subunit OSTC: 125823957; dolichyl-diphosphooligosaccharide--protein glycosyltransferase subunit KCP2: 125835663.
  Dolichol => Dolichyl phosphate. CTP + Dolichol <=> CDP + Dolichyl phosphate (R01018, EC 2.7.1.108). Catalysed by dolichol kinase: 125807498.
  GDP-mannose + Dolichyl phosphate => Dolichyl phosphate D-mannose. GDP-mannose + Dolichyl phosphate <=> GDP + Dolichyl phosphate D-mannose (R01009, EC 2.4.1.83). Catalysed by dolichol-phosphate mannosyltransferase subunit 3: 125813145.
  (GlcNAc)2 (Man)5 (Asn)1 => (GlcNAc)3 (Man)5 (Asn)1. UDP-N-acetyl-D-glucosamine + G00012 <=> UDP + G00013 (R05983, EC 2.4.1.101). Catalysed by alpha-1,3-mannosyl-glycoprotein beta-1,2-N-acetylglucosaminyltransferase: 125815150.
  Dolichyl diphosphate => Dolichyl phosphate. Dolichyl diphosphate + H2O <=> Dolichyl phosphate + Orthophosphate (R01004, EC 3.6.1.43). Catalysed by dolichyldiphosphatase: 125833452.
  Polyprenol => Dolichol. Dolichol + NADP+ <=> Polyprenol + NADPH + H+ (R12299, EC 1.3.1.94). Catalysed by 3-oxo-5-alpha-steroid 4-dehydrogenase 3 / polyprenol reductase: 125816886.
  ditrans,polycis-Polyprenal => Dolichal. Dolichal + NADP+ <=> ditrans,polycis-Polyprenal + NADPH + H+ (R13444, EC 1.3.1.94). Catalysed by 3-oxo-5-alpha-steroid 4-dehydrogenase 3 / polyprenol reductase: 125816886.

Modules complete in this genome
  N-glycan precursor biosynthesis (M00055)
  N-glycosylation by oligosaccharyltransferase (M00072)
